One subsystem of EMBL GEMs Micromonospora inyonensis DSM 46123, a genome-scale metabolic model of Micromonospora inyonensis DSM 46123: 78 reactions and 86 genes.
The model file names no subsystems; reactions are grouped by the subsystem or pathway that their identifiers have in BiGG, VMH, KEGG or MetaCyc, so a group may be only a fragment of its pathway.

1. 5-dehydro-D-gluconate reductase, EC 1.1.1.69
   5-Dehydro-D-gluconate + H+ + Nicotinamide adenine dinucleotide phosphate - reduced <=> D-Gluconate + Nicotinamide adenine dinucleotide phosphate  (cytosol)
   Genes: WP_091464241.1

2. Gluconokinase, EC 2.7.1.12
   ATP + D-Gluconate => 6-Phospho-D-gluconate + ADP + H+  (cytosol)
   Genes: WP_091460495.1

3. Arbutin 6-phosphate glucohydrolase, EC 3.2.1.86
   Arbutin 6-phosphate + H2O => D-Glucose 6-phosphate + Hydroquinone  (cytosol)
   Genes: WP_091459608.1 or WP_091460501.1

4. Fructoselysine phosphate deglycase
   Fructoselysine Phosphate + H2O <=> D-Glucose 6-phosphate + L-Lysine  (cytosol)
   Genes: WP_091456482.1

5. Phosphoglucomutase, EC 5.4.2.5
   D-Glucose 1-phosphate <=> D-Glucose 6-phosphate  (cytosol)
   Genes: WP_091462940.1

6. Alpha,alpha-trehalose-phosphate synthase (UDP-forming), EC 2.4.1.15
   D-Glucose 6-phosphate + UDPglucose => H+ + Alpha,alpha'-Trehalose 6-phosphate + UDP  (cytosol)
   Genes: WP_091459340.1

7. Trehalose-6-phosphate hydrolase, EC 3.2.1.93
   H2O + Alpha,alpha'-Trehalose 6-phosphate => D-Glucose 6-phosphate + D-Glucose  (cytosol)
   Genes: WP_091456411.1

8. Xylose isomerase, EC 5.3.1.5
   D-Glucose <=> D-Fructose  (cytosol)
   Genes: WP_091450747.1

9. Hexokinase (D-fructose:ATP), EC 2.7.1.4
   ATP + D-Fructose => ADP + D-Fructose 6-phosphate + H+  (cytosol)
   Genes: WP_091460331.1

10. Mannose-6-phosphate isomerase, EC 5.3.1.8
   D-Mannose 6-phosphate <=> D-Fructose 6-phosphate  (cytosol)
   Genes: WP_091457531.1 or WP_091458467.1 or WP_091460599.1

11. Trehalose-phosphatase, EC 3.1.3.12
   H2O + Alpha,alpha'-Trehalose 6-phosphate => Phosphate + Trehalose  (cytosol)
   Genes: WP_091459338.1 or (WP_091455647.1 and WP_091457089.1)

12. Maltose trehalose isomerase, EC 5.4.99.16
   Trehalose <=> Maltose  (cytosol)
   Genes: WP_091451029.1

13. N-acetylmuramate 6-phosphate hydrolase, EC 4.2.1.126
   N-acetylmuramate 6-phosphate + H2O => N-Acetyl-D-glucosamine 6-phosphate + D-Lactate  (cytosol)
   Genes: WP_091450724.1

14. N-acetylglucosamine-6-phosphate deacetylase, EC 3.5.1.25
   N-Acetyl-D-glucosamine 6-phosphate + H2O => Acetate + D-Glucosamine 6-phosphate  (cytosol)
   Genes: WP_091452657.1

15. Glucosamine-6-phosphate deaminase, EC 3.5.99.6
   D-Glucosamine 6-phosphate + H2O => D-Fructose 6-phosphate + Ammonium  (cytosol)
   Genes: WP_091452654.1

16. N-acetylmannosamine 6-phosphate epimerase, EC 5.1.3.9
   N-Acetyl-D-mannosamine 6-phosphate <=> N-Acetyl-D-glucosamine 6-phosphate  (cytosol)
   Genes: WP_091462136.1

17. Aldehyde dehydrogenase (phenylacetaldehyde, NAD), EC 1.2.1.5
   H2O + Nicotinamide adenine dinucleotide + Phenylacetaldehyde <=> 2 H+ + Nicotinamide adenine dinucleotide - reduced + Phenylacetic acid  (cytosol)
   Genes: WP_091463092.1 or WP_091464103.1

18. Phenylacetate-CoA ligase, EC 6.2.1.30
   ATP + Coenzyme A + Phenylacetic acid => AMP + Phenylacetyl-CoA + Diphosphate  (cytosol)
   Genes: WP_091459427.1

19. Ring 1,2-phenylacetyl-CoA epoxidase (NADPH)
   H+ + Nicotinamide adenine dinucleotide phosphate - reduced + O2 + Phenylacetyl-CoA => H2O + Nicotinamide adenine dinucleotide phosphate + Ring 1,2-epoxyphenylacetyl-CoA  (cytosol)

20. Ring 1,2-epoxyphenylacetyl-CoA isomerase (oxepin-CoA forming)
   Ring 1,2-epoxyphenylacetyl-CoA <=> 2-oxepin-2(3H)-ylideneacetyl-CoA  (cytosol)
   Genes: WP_091456578.1

21. Oxepin-CoA hydrolase/ 3-oxo-5,6-dehydrosuberyl-CoA semialdehyde dehydrogenase (NADP+)
   2-oxepin-2(3H)-ylideneacetyl-CoA + 2 H2O + Nicotinamide adenine dinucleotide phosphate => 3-oxo-5,6-dehydrosuberyl-CoA + 2 H+ + Nicotinamide adenine dinucleotide phosphate - reduced  (cytosol)

22. 3-oxo-5,6-dehydrosuberyl-CoA thiolase, EC 2.3.1.223
   3-oxo-5,6-dehydrosuberyl-CoA + Coenzyme A => 2,3-dehydroadipyl-CoA + Acetyl-CoA  (cytosol)
   Genes: WP_091456578.1 and WP_091463243.1

23. 2,3-dehydroadipyl-CoA hydratase, EC 4.2.1.17
   2,3-dehydroadipyl-CoA + H2O <=> (3S)-3-Hydroxyadipyl-CoA  (cytosol)
   Genes: WP_091461407.1 or WP_091463128.1

24. 3-hydroxyadipyl-CoA dehydrogenase (NAD+), EC 1.1.1.35
   (3S)-3-Hydroxyadipyl-CoA + Nicotinamide adenine dinucleotide <=> H+ + Nicotinamide adenine dinucleotide - reduced + 3-Oxoadipyl-CoA  (cytosol)
   Genes: WP_091454642.1

25. Acetyl-CoA:acetoacetyl-CoA transferase, EC 2.8.3.8
   Acetoacetate + Acetyl-CoA => Acetoacetyl-CoA + Acetate  (cytosol)

26. Aldehyde dehydrogenase (propanal, NADP)
   H2O + Nicotinamide adenine dinucleotide phosphate + Propanal => 2 H+ + Nicotinamide adenine dinucleotide phosphate - reduced + Propionate (n-C3:0)  (cytosol)
   Genes: WP_091457481.1

27. Acetate-CoA ligase (ADP-forming), EC 6.2.1.13
   ATP + Coenzyme A + Propionate (n-C3:0) => ADP + Phosphate + Propanoyl-CoA  (cytosol)
   Genes: WP_091457425.1

28. Aldehyde dehydrogenase (butanal, NAD)
   Butanal + H2O + Nicotinamide adenine dinucleotide => Butyrate (n-C4:0) + 2 H+ + Nicotinamide adenine dinucleotide - reduced  (cytosol)
   Genes: WP_091456940.1

29. Allantoate amidohydrolase, EC 3.5.3.9
   Allantoate + 2 H+ + 2 H2O => CO2 + 2 Ammonium + (-)-Ureidoglycolate  (cytosol)
   Genes: WP_091459129.1 or WP_091463462.1

30. N-acetyl-D-mannosamine kinase, EC 2.7.1.60
   N-Acetyl-D-mannosamine + ATP => N-Acetyl-D-mannosamine 6-phosphate + ADP + H+  (cytosol)
   Genes: WP_091451686.1

31. L-arabinose isomerase, EC 5.3.1.4
   L-Arabinose <=> L-Ribulose  (cytosol)

32. L-ribulokinase (L-ribulose), EC 2.7.1.16
   ATP + L-Ribulose => ADP + H+ + L-Ribulose 5-phosphate  (cytosol)
   Genes: WP_091461344.1

33. L-ribulose-phosphate 4-epimerase, EC 5.1.3.4
   L-Ribulose 5-phosphate <=> D-Xylulose 5-phosphate  (cytosol)

34. Arginine deiminase, EC 3.5.3.6
   L-Arginine + H2O => L-Citrulline + Ammonium  (cytosol)
   Genes: WP_091453836.1 or WP_091463616.1

35. 6-phospho-beta-glucosidase
   H2O + 6pgg c => D-Glucose 6-phosphate + D-Glucose  (cytosol)
   Genes: WP_091459608.1

36. 3,5-cyclic-nucleotide phosphodiesterase
   H2O + Cyclic diguanosine monophosphate => H+ + 5-Phosphoguanylyl(3->5)guanosine  (cytosol)
   Genes: WP_088982280.1 or WP_091459106.1 or WP_091462808.1 or WP_091463042.1 or WP_091463242.1 or WP_091463350.1 or WP_091464258.1

37. 2,4-dihydroxyhept-2-ene-1,7-dioic acid aldolase, EC 4.1.2.52
   2,4-Dihydroxyhept-2-enedioate => Pyruvate + Succinic semialdehyde  (cytosol)
   Genes: WP_091461458.1

38. Deoxyribokinase, EC 2.7.1.15
   ATP + Deoxyribose => 2-Deoxy-D-ribose 5-phosphate + ADP + H+  (cytosol)

39. Deoxyribose-phosphate aldolase, EC 4.1.2.4
   2-Deoxy-D-ribose 5-phosphate => Acetaldehyde + Glyceraldehyde 3-phosphate  (cytosol)
   Genes: WP_091456943.1 or WP_091463663.1

40. Aldehyde dehydrogenase (acetaldehyde, NAD), EC 1.2.1.5
   Acetaldehyde + H2O + Nicotinamide adenine dinucleotide => Acetate + 2 H+ + Nicotinamide adenine dinucleotide - reduced  (cytosol)
   Genes: WP_091455835.1 or WP_091456940.1 or WP_091457481.1 or WP_091464103.1

41. Aldehyde dehydrogenase (acetaldehyde, NADP), EC 1.2.1.5
   Acetaldehyde + H2O + Nicotinamide adenine dinucleotide phosphate => Acetate + 2 H+ + Nicotinamide adenine dinucleotide phosphate - reduced  (cytosol)
   Genes: WP_091457481.1

42. D(-)-tartrate dehydratase, EC 4.2.1.81
   D-tartrate => H2O + Oxaloacetate  (cytosol)
   Genes: WP_091452699.1 or WP_091453460.1

43. Formyl-CoA Transferase, EC 2.8.3.16
   Formyl-CoA + Oxalate <=> Formate + Oxalyl-CoA  (cytosol)
   Genes: WP_091459571.1 or WP_091460608.1

44. Fructose-1-phosphate kinase, EC 2.7.1.56
   ATP + D-Fructose 1-phosphate => ADP + D-Fructose 1,6-bisphosphate + H+  (cytosol)

45. Fructoselysine Kinase
   ATP + Fructoselysine => ADP + Fructoselysine Phosphate + H+  (cytosol)
   Genes: WP_091456485.1 or WP_091460593.1

46. Galactarate dehydratase, EC 4.2.1.42
   D-Galactarate => 5-Dehydro-4-deoxy-D-glucarate + H2O  (cytosol)

47. 5-dehydro-4-deoxyglucarate aldolase, EC 4.1.2.20
   5-Dehydro-4-deoxy-D-glucarate => 2-Hydroxy-3-oxopropanoate + Pyruvate  (cytosol)
   Genes: WP_091461458.1

48. Hydroxypyruvate isomerase, EC 5.3.1.22
   Hydroxypyruvate <=> 2-Hydroxy-3-oxopropanoate  (cytosol)
   Genes: WP_091461200.1

49. Tartronate semialdehyde reductase, EC 1.1.1.60
   2-Hydroxy-3-oxopropanoate + H+ + Nicotinamide adenine dinucleotide - reduced <=> (R)-Glycerate + Nicotinamide adenine dinucleotide  (cytosol)

50. A-galactosidase (melibiose), EC 3.2.1.22
   H2O + Melibiose => D-Galactose + D-Glucose  (cytosol)
   Genes: WP_091456866.1

51. Galactokinase, EC 2.7.1.6
   ATP + D-Galactose <=> ADP + Alpha-D-Galactose 1-phosphate + H+  (cytosol)
   Genes: WP_091456820.1

52. Glycerol kinase, EC 2.7.1.30
   ATP + Glycerol => ADP + Glycerol 3-phosphate + H+  (cytosol)
   Genes: WP_091451219.1

53. Ketoinositol reductase
   Myo-Inositol + Nicotinamide adenine dinucleotide phosphate <=> H+ + Nicotinamide adenine dinucleotide phosphate - reduced + 2-Inosose  (cytosol)
   Genes: WP_091456423.1

54. B-galactosidase, EC 3.2.1.23
   H2O + Lactose => D-Galactose + D-Glucose  (periplasm)

55. Lactaldehyde dehydrogenase, EC 1.2.1.22
   H2O + L-Lactaldehyde + Nicotinamide adenine dinucleotide => 2 H+ + L-Lactate + Nicotinamide adenine dinucleotide - reduced  (cytosol)
   Genes: WP_091455835.1 or WP_091456940.1 or WP_091457481.1 or WP_091459083.1 or WP_091463092.1

56. Lacaldehyde reductase (S-propane-1,2-diol forming), EC 1.1.1.77
   H+ + L-Lactaldehyde + Nicotinamide adenine dinucleotide - reduced <=> (S)-Propane-1,2-diol + Nicotinamide adenine dinucleotide  (cytosol)

57. Maltodextrin glucosidase (maltoheptaose), EC 3.2.1.20
   H2O + Maltoheptaose => D-Glucose + Maltohexaose  (cytosol)
   Genes: WP_091456866.1

58. Maltodextrin glucosidase (maltohexaose), EC 3.2.1.20
   H2O + Maltohexaose => D-Glucose + Maltopentaose  (cytosol)
   Genes: WP_091456866.1

59. Maltodextrin glucosidase (maltopentaose), EC 3.2.1.74
   H2O + Maltopentaose => D-Glucose + Maltotetraose  (cytosol)
   Genes: WP_091456866.1

60. Maltodextrin glucosidase (maltotetraose)
   H2O + Maltotetraose => D-Glucose + Maltotriose  (cytosol)
   Genes: WP_091456866.1

61. Maltodextrin glucosidase (maltotriose), EC 3.2.1.20
   H2O + Maltotriose => D-Glucose + Maltose  (cytosol)
   Genes: WP_091456866.1

62. Methylmalonyl-CoA mutase, EC 5.4.99.2
   Succinyl-CoA => (R)-Methylmalonyl-CoA  (cytosol)
   Genes: WP_091451582.1 and WP_091456963.1

63. Methylmalonyl-CoA epimerase, EC 5.1.99.1
   (R)-Methylmalonyl-CoA <=> (S)-Methylmalonyl-CoA  (cytosol)
   Genes: WP_091450793.1 or WP_091463998.1

64. Phosphoglycolate phosphatase, EC 3.1.3.18
   2-Phosphoglycolate + H2O => Glycolate + Phosphate  (cytosol)
   Genes: WP_091452010.1 or WP_091456569.1 or WP_091462491.1 or WP_091462842.1

65. Glycolate oxidase
   Glycolate + Ubiquinone-8 => Glyoxylate + Ubiquinol-8  (cytosol)
   Genes: WP_091452520.1

66. Glycolate oxidase
   Glycolate + Menaquinone 8 => Glyoxylate + Menaquinol 8  (cytosol)
   Genes: WP_091452520.1

67. Glycolate oxidase
   2-Demethylmenaquinone 8 + Glycolate => 2-Demethylmenaquinol 8 + Glyoxylate  (cytosol)
   Genes: WP_091452520.1

68. Phosphomannomutase, EC 5.4.2.8
   D-Mannose 1-phosphate <=> D-Mannose 6-phosphate  (cytosol)
   Genes: WP_091451767.1 or WP_091456955.1 or WP_091457519.1

69. Mannose 6-phosphate phosphatase
   H2O + D-Mannose 6-phosphate => D-Mannose + Phosphate  (cytosol)
   Genes: WP_091462692.1

70. Hexokinase (D-mannose:ATP), EC 2.7.1.7
   ATP + D-Mannose => ADP + H+ + D-Mannose 6-phosphate  (cytosol)

71. Ribokinase, EC 2.7.1.15
   ATP + D-Ribose => ADP + H+ + Alpha-D-Ribose 5-phosphate  (cytosol)
   Genes: WP_091458109.1 or WP_091461476.1

72. UDPglucose 4-epimerase, EC 5.1.3.2
   UDPglucose <=> UDPgalactose  (cytosol)
   Genes: WP_091454243.1 or WP_091456320.1 or WP_091456393.1 or WP_091456824.1 or WP_091458583.1 or WP_091460855.1

73. Xylose isomerase, EC 5.3.1.5
   D-Xylose <=> D-Xylulose  (cytosol)
   Genes: WP_091450747.1

74. Xylulokinase, EC 2.7.1.17
   ATP + D-Xylulose => ADP + H+ + D-Xylulose 5-phosphate  (cytosol)
   Genes: WP_091450745.1 or WP_091461196.1 or WP_091463234.1

75. Gamma-glutamyl-gamma aminobutyric acid dehydrogenase, EC 1.2.1.-
   Gamma-glutamyl-gamma-butyraldehyde + H2O + Nicotinamide adenine dinucleotide phosphate <=> Gamma-glutamyl-gamma aminobutyric acid + 2 H+ + Nicotinamide adenine dinucleotide phosphate - reduced  (cytosol)
   Genes: WP_091455835.1

76. Gamma-glutamyl-gamma-aminobutyric acid hydrolase, EC 3.5.1.94
   Gamma-glutamyl-gamma aminobutyric acid + H2O => 4-Aminobutanoate + L-Glutamate  (cytosol)

77. Gamma glutamyl putrescine synthase, EC 6.3.1.11
   ATP + L-Glutamate + Putrescine => ADP + Gamma-glutamyl-putrescine + H+ + Phosphate  (cytosol)

78. Gamma glutamyl putrescine oxidase
   Gamma-glutamyl-putrescine + H2O + O2 => Gamma-glutamyl-gamma-butyraldehyde + Hydrogen peroxide + Ammonium  (cytosol)
   Genes: WP_091462770.1

Genes: WP_091464241.1, WP_091459608.1, WP_091460501.1, WP_091457425.1, WP_091450724.1, WP_091452657.1, WP_091463092.1, WP_091464103.1, WP_091455835.1, WP_091456940.1, WP_091457481.1, WP_091459129.1, WP_091463462.1, WP_091462136.1, WP_091451686.1, WP_091453836.1, WP_091463616.1, WP_088982280.1, WP_091459106.1, WP_091462808.1, WP_091463042.1, WP_091463242.1, WP_091463350.1, WP_091464258.1, WP_091461407.1, WP_091463128.1, WP_091461458.1, WP_091456943.1, WP_091463663.1, WP_091452699.1, WP_091453460.1, WP_091459571.1, WP_091460608.1, WP_091456482.1, WP_091456485.1, WP_091460593.1, WP_091452654.1, WP_091456820.1, WP_091456866.1, WP_091462770.1, WP_091452520.1, WP_091451219.1, WP_091460495.1, WP_091454642.1, WP_091460331.1, WP_091461200.1, WP_091456423.1, WP_091459083.1, WP_091457531.1, WP_091458467.1, WP_091460599.1, WP_091450793.1, WP_091463998.1, WP_091451582.1, WP_091456963.1, WP_091462692.1, WP_091451029.1, WP_091456578.1, WP_091463243.1, WP_091459427.1, WP_091452010.1, WP_091456569.1, WP_091462491.1, WP_091462842.1, WP_091462940.1, WP_091451767.1, WP_091456955.1, WP_091457519.1, WP_091458109.1, WP_091461476.1, WP_091461344.1, WP_091456411.1, WP_091459338.1, WP_091455647.1, WP_091457089.1, WP_091459340.1, WP_091454243.1, WP_091456320.1, WP_091456393.1, WP_091456824.1, WP_091458583.1, WP_091460855.1, WP_091450747.1, WP_091450745.1, WP_091461196.1, WP_091463234.1

Subsystem: Alternate Carbon Metabolism